Virion - Human immunodeficiency virus - Tauraco erythrolophus (red-crested turaco)
KEGG pathway teo03260
Organism: Tauraco erythrolophus (red-crested turaco) (Eukaryotes > Animals > Birds > other Neoaves)
The steps and any description are KEGG's general ones. This genome's genes are matched to them by orthology.
Only part of this genome's gene assignments is listed here.
Class: Genetic Information Processing > Information processing in viruses

Genes:
CXCR4 (104371655): C-X-C chemokine receptor type 4 [K04189]
CD4 (104376836): T-cell surface glycoprotein CD4 [K06454]
104378678: hepatic lectin-like [K06563]
